A KEGG organism pathway
Organism: Thermococcus gammatolerans (Prokaryotes > Archaea > Methanobacteriota > Thermococcus)
Projected from a reference pathway through KEGG orthologs, so not all of it need apply to this organism.

Genes:
* TGAM_1630: ATP-dependent DNA helicase, putative, UvrD/REP family [K03657; EC 5.6.2.4]
* pcnA (TGAM_1046): DNA polymerase sliding clamp (Proliferating cell nuclear antigen-like protein) (PCNA) (pcnA) [K04802]
* lig (TGAM_1718): ATP-dependent DNA ligase (lig) [K10747; EC 6.5.1.1, 6.5.1.6, 6.5.1.7]
* rad3 (TGAM_0797): DNA excision repair protein ERCC-2 [K10844; EC 5.6.2.3]

Name of this pathway: Nucleotide excision repair - Thermococcus gammatolerans
KEGG pathway tga03420
Class: Genetic Information Processing > Replication and repair

Nucleotide excision repair (NER) is a mechanism to recognize and repair bulky DNA damage caused by compounds, environmental carcinogens, and exposure to UV-light. In humans hereditary defects in the NER pathway are linked to at least three diseases: xeroderma pigmentosum (XP), Cockayne syndrome (CS), and trichothiodystrophy (TTD). The repair of damaged DNA involves at least 30 polypeptides within two different sub-pathways of NER known as transcription-coupled repair (TCR-NER) and global genome repair (GGR-NER). TCR refers to the expedited repair of lesions located in the actively transcribed strand of genes by RNA polymerase II (RNAP II). In GGR-NER the first step of damage recognition involves XPC-hHR23B complex together with XPE complex (in prokaryotes, uvrAB complex). The following steps of GGR-NER and TCR-NER are similar.
